Organism: Populus trichocarpa
Source: MapMan bin assignment (PLAZA 5.0)

Genes assigned to this bin (2):
- LOC18096427 (stachyose synthase)
- LOC7495209 (stachyose synthase)

MapMan bin: Carbohydrate metabolism > oligosaccharide metabolism > stachyose synthase
Identifier: 3.4.3
Parent bin: Carbohydrate metabolism > oligosaccharide metabolism
